Organism: Zobellella endophytica. Proteins placed by automatic annotation (unreviewed entries).

Sub-pathway: CDP-diacylglycerol from sn-glycerol 3-phosphate
Step 2 of 3: 1-acylglycerol-3-phosphate O-acyltransferase (EC 2.3.1.51). Genes: C7H85_08640 (A0A2P7R8V8)
  a 1-acyl-sn-glycero-3-phosphate + an acyl-CoA = a 1,2-diacyl-sn-glycero-3-phosphate + CoA [RHEA:19709]
Step 3 of 3: phosphatidate cytidylyltransferase (EC 2.7.7.41). Genes: C7H85_05545 (A0A2P7R7D5)
  a 1,2-diacyl-sn-glycero-3-phosphate + CTP + H(+) = a CDP-1,2-diacyl-sn-glycerol + diphosphate [RHEA:16229]

Pathway: CDP-diacylglycerol biosynthesis (phospholipid metabolism) in Zobellella endophytica.
